Serine biosynthesis in Romboutsia sp. CE17

Genome GCF_012317385.1 (Clostridia); 2 of 4 orthologous groups present.

- SerA, Phosphoglycerate dehydrogenase (COG0111; EC 1.1.1.95): HF520_RS02275 (WP_168572489.1, 321 aa), HF520_RS04300 (WP_207711027.1, 67 aa)
- SerB, Phosphoserine phosphatase (COG0560; EC 3.1.3.3): HF520_RS12105 (WP_168574266.1, 242 aa)
Not found in this genome: SerC (COG1932), GlyA (COG0112)
